Organism: Notoacmeibacter ruber. Proteins placed by automatic annotation (unreviewed entries).

Member: D-alanine--D-alanine ligase (EC 6.3.2.4). Genes: ddl (D8780_08170, A0A3L7JCH4)
  2 D-alanine + ATP = D-alanyl-D-alanine + ADP + phosphate + H(+) [RHEA:11224]
Member: UDP-N-acetylmuramate dehydrogenase (EC 1.3.1.98). Genes: murB (D8780_10355, A0A3L7JG14)
  UDP-N-acetyl-alpha-D-muramate + NADP(+) = UDP-N-acetyl-3-O-(1-carboxyvinyl)-alpha-D-glucosamine + NADPH + H(+) [RHEA:12248]
Member: glutamate racemase (EC 5.1.1.3). Genes: murI (D8780_07545, A0A3L7JET3)
  L-glutamate = D-glutamate [RHEA:12813]
Member: UDP-N-acetylmuramoyl-L-alanine--D-glutamate ligase (EC 6.3.2.9). Genes: murD (D8780_08190, A0A3L7JCJ0)
  UDP-N-acetyl-alpha-D-muramoyl-L-alanine + D-glutamate + ATP = UDP-N-acetyl-alpha-D-muramoyl-L-alanyl-D-glutamate + ADP + phosphate + H(+) [RHEA:16429]
Member: UDP-N-acetylglucosamine 1-carboxyvinyltransferase (EC 2.5.1.7). Genes: murA (D8780_02210, A0A3L7J8Z3)
  phosphoenolpyruvate + UDP-N-acetyl-alpha-D-glucosamine = UDP-N-acetyl-3-O-(1-carboxyvinyl)-alpha-D-glucosamine + phosphate [RHEA:18681]
Member: UDP-N-acetylmuramate--L-alanine ligase (EC 6.3.2.8). Genes: murC (D8780_08175, A0A3L7JF23)
  UDP-N-acetyl-alpha-D-muramate + L-alanine + ATP = UDP-N-acetyl-alpha-D-muramoyl-L-alanine + ADP + phosphate + H(+) [RHEA:23372]
Member: UDP-N-acetylmuramoyl-L-alanyl-D-glutamate--2,6-diaminopimelate ligase (EC 6.3.2.13). Genes: murE (D8780_08205, A0A3L7JBS7)
  UDP-N-acetyl-alpha-D-muramoyl-L-alanyl-D-glutamate + meso-2,6-diaminopimelate + ATP = UDP-N-acetyl-alpha-D-muramoyl-L-alanyl-gamma-D-glutamyl-meso-2,6-diaminopimelate + ADP + phosphate + H(+) [RHEA:23676]
Member: peptidoglycan glycosyltransferase (EC 2.4.99.28). Genes: D8780_00575 (A0A3L7J8V0), D8780_04205 (A0A3L7J9U4), mtgA (D8780_11520, A0A3L7JD84), D8780_07165 (A0A3L7JEM2), D8780_05615 (A0A3L7JH03)
  [GlcNAc-(1->4)-Mur2Ac(oyl-L-Ala-gamma-D-Glu-L-Lys-D-Ala-D-Ala)](n)-di-trans,octa-cis-undecaprenyl diphosphate + beta-D-GlcNAc-(1->4)-Mur2Ac(oyl-L-Ala-gamma-D-Glu-L-Lys-D-Ala-D-Ala)-di-trans,octa-cis-undecaprenyl diphosphate = [GlcNAc-(1->4)-Mur2Ac(oyl-L-Ala-gamma-D-Glu-L-Lys-D-Ala-D-Ala)](n+1)-di-trans,octa-cis-undecaprenyl diphosphate + di-trans,octa-cis-undecaprenyl diphosphate + H(+) [RHEA:23708]
Member: UDP-N-acetylmuramoyl-tripeptide--D-alanyl-D-alanine ligase (EC 6.3.2.10). Genes: murF (D8780_08200, A0A3L7JC22)
  D-alanyl-D-alanine + UDP-N-acetyl-alpha-D-muramoyl-L-alanyl-gamma-D-glutamyl-meso-2,6-diaminopimelate + ATP = UDP-N-acetyl-alpha-D-muramoyl-L-alanyl-gamma-D-glutamyl-meso-2,6-diaminopimeloyl-D-alanyl-D-alanine + ADP + phosphate + H(+) [RHEA:28374]
Member: phospho-N-acetylmuramoyl-pentapeptide-transferase (EC 2.7.8.13). Genes: mraY (D8780_08195, A0A3L7JCZ2)
  UDP-N-acetyl-alpha-D-muramoyl-L-alanyl-gamma-D-glutamyl-meso-2,6-diaminopimeloyl-D-alanyl-D-alanine + di-trans,octa-cis-undecaprenyl phosphate = di-trans,octa-cis-undecaprenyl diphospho-N-acetyl-alpha-D-muramoyl-L-alanyl-D-glutamyl-meso-2,6-diaminopimeloyl-D-alanyl-D-alanine + UMP [RHEA:28386]
Member: undecaprenyldiphospho-muramoylpentapeptide beta-N-acetylglucosaminyltransferase (EC 2.4.1.227). Genes: murG (D8780_08180, A0A3L7JI61)
  di-trans,octa-cis-undecaprenyl diphospho-N-acetyl-alpha-D-muramoyl-L-alanyl-D-glutamyl-meso-2,6-diaminopimeloyl-D-alanyl-D-alanine + UDP-N-acetyl-alpha-D-glucosamine = di-trans,octa-cis-undecaprenyl diphospho-[N-acetyl-alpha-D-glucosaminyl-(1->4)]-N-acetyl-alpha-D-muramoyl-L-alanyl-D-glutamyl-meso-2,6-diaminopimeloyl-D-alanyl-D-alanine + UDP + H(+) [RHEA:31227]
Other members. Genes: murJ (D8780_00345, A0A3L7J8R1), D8780_00320 (A0A3L7J8W7), D8780_02885 (A0A3L7JA26), D8780_02550 (A0A3L7JA75), D8780_04075 (A0A3L7JAN7), D8780_06240 (A0A3L7JB43), D8780_07765 (A0A3L7JBU5), D8780_09280 (A0A3L7JC64), D8780_07620 (A0A3L7JCA1), D8780_10475 (A0A3L7JD18), D8780_07630 (A0A3L7JFA8), D8780_12925 (A0A3L7JH02)

Pathway: peptidoglycan biosynthesis (cell wall biogenesis) in Notoacmeibacter ruber.
